Pathway: Amino sugar and nucleotide sugar metabolism - Lactobacillus sp. wkB8
KEGG pathway law00520
Organism: Lactobacillus sp. wkB8 (Prokaryotes > Bacteria > Bacilli > Lactobacillus)
The steps and any description are KEGG's general ones. This genome's genes are matched to them by orthology.
Only part of this genome's gene assignments is listed here.
Class: Metabolism > Glycan biosynthesis and metabolism

## UDP-MurNAc biosynthesis, Fru-6P => UDP-MurNAc (module M00995, complete in this genome)
1) D-Fructose 6-phosphate => D-Glucosamine 6-phosphate. L-Glutamine + D-Fructose 6-phosphate <=> L-Glutamate + D-Glucosamine 6-phosphate (R00768, EC 2.6.1.16). Catalysed by glutamine---fructose-6-phosphate transaminase (isomerizing): LACWKB8_0708.
2) D-Glucosamine 6-phosphate <=> alpha-D-Glucosamine 1-phosphate. alpha-D-Glucosamine 1-phosphate <=> D-Glucosamine 6-phosphate (R02060, EC 5.4.2.10). Catalysed by phosphoglucosamine mutase: LACWKB8_0707.
3) alpha-D-Glucosamine 1-phosphate => N-Acetyl-alpha-D-glucosamine 1-phosphate. Acetyl-CoA + alpha-D-Glucosamine 1-phosphate <=> CoA + N-Acetyl-alpha-D-glucosamine 1-phosphate (R05332, EC 2.3.1.157). Catalysed by bifunctional UDP-N-acetylglucosamine pyrophosphorylase / glucosamine-1-phosphate N-acetyltransferase: LACWKB8_1503.
4) N-Acetyl-alpha-D-glucosamine 1-phosphate => UDP-N-acetyl-alpha-D-glucosamine. UTP + N-Acetyl-alpha-D-glucosamine 1-phosphate <=> Diphosphate + UDP-N-acetyl-alpha-D-glucosamine (R00416, EC 2.7.7.23). Catalysed by bifunctional UDP-N-acetylglucosamine pyrophosphorylase / glucosamine-1-phosphate N-acetyltransferase: LACWKB8_1503.
5) UDP-N-acetyl-alpha-D-glucosamine => UDP-N-acetyl-3-(1-carboxyvinyl)-D-glucosamine. Phosphoenolpyruvate + UDP-N-acetyl-alpha-D-glucosamine <=> UDP-N-acetyl-3-(1-carboxyvinyl)-D-glucosamine + Orthophosphate (R00660, EC 2.5.1.7). Catalysed by UDP-N-acetylglucosamine 1-carboxyvinyltransferase: LACWKB8_1466.
6) UDP-N-acetyl-3-(1-carboxyvinyl)-D-glucosamine => UDP-N-acetylmuramate. UDP-N-acetylmuramate + NAD+ <=> UDP-N-acetyl-3-(1-carboxyvinyl)-D-glucosamine + NADH + H+ (R03191, EC 1.3.1.98). Catalysed by UDP-N-acetylmuramate dehydrogenase: LACWKB8_0704. Alternatively: UDP-N-acetylmuramate + NADP+ <=> UDP-N-acetyl-3-(1-carboxyvinyl)-D-glucosamine + NADPH + H+ (R03192, EC 1.3.1.98). Catalysed by UDP-N-acetylmuramate dehydrogenase: LACWKB8_0704.

## UDP-Glc biosynthesis, Glc => UDP-Glc (module M00549, complete in this genome)
1) alpha-D-Glucose => alpha-D-Glucose 6-phosphate. ATP + alpha-D-Glucose <=> ADP + alpha-D-Glucose 6-phosphate (R01786, EC 2.7.1.2). Catalysed by glucokinase: LACWKB8_0031.
2) alpha-D-Glucose 6-phosphate <=> D-Glucose 1-phosphate. D-Glucose 1-phosphate <=> alpha-D-Glucose 6-phosphate (R00959, EC 5.4.2.2). Catalysed by phosphoglucomutase: LACWKB8_0667.
3) D-Glucose 1-phosphate <=> UDP-glucose. UTP + D-Glucose 1-phosphate <=> Diphosphate + UDP-glucose (R00289, EC 2.7.7.9). Catalysed by UTP--glucose-1-phosphate uridylyltransferase: LACWKB8_0613.

## UDP-Gal biosynthesis, Gal => UDP-Gal (module M00554, complete in this genome)
1) alpha-D-Galactose => alpha-D-Galactose 1-phosphate. ATP + alpha-D-Galactose <=> ADP + alpha-D-Galactose 1-phosphate (R01092, EC 2.7.1.6). Catalysed by galactokinase: LACWKB8_1342.
2) alpha-D-Galactose 1-phosphate <=> UDP-alpha-D-galactose. UDP-glucose + alpha-D-Galactose 1-phosphate <=> D-Glucose 1-phosphate + UDP-alpha-D-galactose (R00955, EC 2.7.7.12). Catalysed by UDPglucose--hexose-1-phosphate uridylyltransferase: LACWKB8_1341.

## Further reactions
D-Fructose 6-phosphate <=> D-Mannose 6-phosphate. D-Mannose 6-phosphate <=> D-Fructose 6-phosphate (R00772, EC 5.3.1.8). Catalysed by mannose-6-phosphate isomerase: LACWKB8_0750.
UDP-glucose <=> UDP-alpha-D-galactose (R00291, EC 5.1.3.2). Catalysed by UDP-glucose 4-epimerase: LACWKB8_0398.
D-Glucosamine 6-phosphate => D-Fructose 6-phosphate. D-Glucosamine 6-phosphate + H2O <=> D-Fructose 6-phosphate + Ammonia (R00765, EC 3.5.99.6). Catalysed by glucosamine-6-phosphate deaminase: LACWKB8_1811.
UDP-N-acetyl-alpha-D-glucosamine <=> UDP-N-acetyl-D-mannosamine (R00420, EC 5.1.3.14). Catalysed by UDP-N-acetylglucosamine 2-epimerase (non-hydrolysing): LACWKB8_0607.
N-Acetyl-D-glucosamine 6-phosphate => D-Glucosamine 6-phosphate. N-Acetyl-D-glucosamine 6-phosphate + H2O <=> D-Glucosamine 6-phosphate + Acetate (R02059, EC 3.5.1.25). Catalysed by N-acetylglucosamine-6-phosphate deacetylase: LACWKB8_1670.
N-Acetyl-D-glucosamine => N-Acetyl-D-glucosamine 6-phosphate. Protein N(pi)-phospho-L-histidine + N-Acetyl-D-glucosamine <=> Protein histidine + N-Acetyl-D-glucosamine 6-phosphate (R05199, EC 2.7.1.193). Catalysed by sugar PTS system EIIA component: LACWKB8_0074.
N-Acetylmuramic acid 6-phosphate <=> N-Acetyl-D-glucosamine 6-phosphate. (R)-Lactate + N-Acetyl-D-glucosamine 6-phosphate <=> N-Acetylmuramic acid 6-phosphate + H2O (R08555, EC 4.2.1.126). Catalysed by N-acetylmuramic acid 6-phosphate etherase: LACWKB8_1493.
N-Acetylmuramate => N-Acetylmuramic acid 6-phosphate. N-Acetylmuramate + Protein N(pi)-phospho-L-histidine <=> N-Acetylmuramic acid 6-phosphate + Protein histidine (R08559, EC 2.7.1.192). Catalysed by sugar PTS system EIIA component: LACWKB8_0074.
alpha-D-Glucose 6-phosphate <=> beta-D-Fructose 6-phosphate (R02740, EC 5.3.1.9). Catalysed by glucose-6-phosphate isomerase: LACWKB8_0757.
alpha-D-Glucose 6-phosphate <=> D-Fructose 6-phosphate (R13199, EC 5.3.1.9). Catalysed by glucose-6-phosphate isomerase: LACWKB8_0757.
Arabinan => L-Arabinose. Arabinan + H2O <=> Arabinan + L-Arabinose (R01762, EC 3.2.1.55). Catalysed by alpha-L-arabinofuranosidase: LACWKB8_0036.
D-Mannose => D-Mannose 6-phosphate. Protein N(pi)-phospho-L-histidine + D-Mannose <=> Protein histidine + D-Mannose 6-phosphate (R02630, EC 2.7.1.191). Catalysed by mannose PTS system EIIA component: LACWKB8_0063, LACWKB8_0072, LACWKB8_0251, LACWKB8_0346, LACWKB8_0603, LACWKB8_1711; mannose PTS system EIIAB component: LACWKB8_0391; mannose PTS system EIID component: LACWKB8_0602.
D-Fructose => D-Fructose 6-phosphate. ATP + D-Fructose <=> ADP + D-Fructose 6-phosphate (R00760, EC 2.7.1.4). Catalysed by fructokinase: LACWKB8_1464.
D-Glucose => alpha-D-Glucose 6-phosphate. Protein N(pi)-phospho-L-histidine + D-Glucose <=> Protein histidine + alpha-D-Glucose 6-phosphate (R02738, EC 2.7.1.199). Catalysed by sugar PTS system EIIA component: LACWKB8_0074.

## Modules complete in this genome
UDP-Glc biosynthesis, Glc => UDP-Glc (M00549)
UDP-Gal biosynthesis, Gal => UDP-Gal (M00554)
UDP-GlcNAc biosynthesis, prokaryotes, Fru-6P => UDP-GlcNAc (M00909)
UDP-MurNAc biosynthesis, Fru-6P => UDP-MurNAc (M00995)
